Dimethylallyl diphosphate biosynthesis in Vibrio ezurae NBRC 102218

Class: Isoprenoid biosynthesis. Proteins placed by automatic annotation (unreviewed entries).

Sub-pathway: dimethylallyl diphosphate from (2E)-4-hydroxy-3-methylbutenyl diphosphate
Step 1 of 1: 4-hydroxy-3-methylbut-2-enyl diphosphate reductase (EC 1.17.7.4). Genes: ispH (VEZ01S_39_00300, U3B5N1)
  isopentenyl diphosphate + 2 oxidized [2Fe-2S]-[ferredoxin] + H2O = (2E)-4-hydroxy-3-methylbut-2-enyl diphosphate + 2 reduced [2Fe-2S]-[ferredoxin] + 2 H(+) [RHEA:24488]
  dimethylallyl diphosphate + 2 oxidized [2Fe-2S]-[ferredoxin] + H2O = (2E)-4-hydroxy-3-methylbut-2-enyl diphosphate + 2 reduced [2Fe-2S]-[ferredoxin] + 2 H(+) [RHEA:24825]
